PlantSEED subsystem: Respiratory complex I (mitochondrial)

Organism: Chlamydomonas reinhardtii. PlantSEED functional roles with their genes and reactions; genes were assigned by protein similarity to curated Arabidopsis enzymes.

NADH dehydrogenase [ubiquinone] (EC 1.6.5.3) mitochondrial-encoded chain 3, ND3
  genes: Cre08.g378900.t1.2
  NADH [inside] + 5 H+ [inside] + Ubiquinone-8 [inside] => NAD [inside] + 4 H+ [outside] + Ubiquinol-8 [inside]
NADH dehydrogenase [ubiquinone] (EC 1.6.5.3) mitochondrial-encoded chain 4L, ND4L
  genes: Cre09.g402552.t1.1
  NADH [inside] + 5 H+ [inside] + Ubiquinone-8 [inside] => NAD [inside] + 4 H+ [outside] + Ubiquinol-8 [inside]
NADH dehydrogenase [ubiquinone] 1 alpha subcomplex subunit 12
  genes: Cre11.g467767.t1.1
  NADH [inside] + 5 H+ [inside] + Ubiquinone-8 [inside] => NAD [inside] + 4 H+ [outside] + Ubiquinol-8 [inside]
NADH dehydrogenase [ubiquinone] 1 alpha subcomplex subunit 13
  genes: Cre16.g664600.t1.2
  NADH [inside] + 5 H+ [inside] + Ubiquinone-8 [inside] => NAD [inside] + 4 H+ [outside] + Ubiquinol-8 [inside]
NADH dehydrogenase [ubiquinone] 1 alpha subcomplex subunit 2
  genes: Cre16.g679500.t1.2
  NADH [inside] + 5 H+ [inside] + Ubiquinone-8 [inside] => NAD [inside] + 4 H+ [outside] + Ubiquinol-8 [inside]
NADH dehydrogenase [ubiquinone] 1 alpha subcomplex subunit 5
  genes: Cre13.g568800.t1.2
  NADH [inside] + 5 H+ [inside] + Ubiquinone-8 [inside] => NAD [inside] + 4 H+ [outside] + Ubiquinol-8 [inside]
NADH dehydrogenase [ubiquinone] 1 alpha subcomplex subunit 6
  genes: Cre12.g555250.t1.2
  NADH [inside] + 5 H+ [inside] + Ubiquinone-8 [inside] => NAD [inside] + 4 H+ [outside] + Ubiquinol-8 [inside]
NADH dehydrogenase [ubiquinone] 1 alpha subcomplex subunit 8
  genes: Cre07.g333900.t1.1
  NADH [inside] + 5 H+ [inside] + Ubiquinone-8 [inside] => NAD [inside] + 4 H+ [outside] + Ubiquinol-8 [inside]
NADH dehydrogenase [ubiquinone] 1 alpha subcomplex subunit 9
  genes: Cre10.g434450.t1.2
  NADH [inside] + 5 H+ [inside] + Ubiquinone-8 [inside] => NAD [inside] + 4 H+ [outside] + Ubiquinol-8 [inside]
NADH dehydrogenase [ubiquinone] 1 beta subcomplex subunit 10
  genes: Cre12.g555150.t1.2
  NADH [inside] + 5 H+ [inside] + Ubiquinone-8 [inside] => NAD [inside] + 4 H+ [outside] + Ubiquinol-8 [inside]
NADH dehydrogenase [ubiquinone] 1 beta subcomplex subunit 3
  genes: Cre05.g244901.t1.1
  NADH [inside] + 5 H+ [inside] + Ubiquinone-8 [inside] => NAD [inside] + 4 H+ [outside] + Ubiquinol-8 [inside]
NADH dehydrogenase [ubiquinone] 1 beta subcomplex subunit 7
  genes: Cre06.g278188.t1.1
  NADH [inside] + 5 H+ [inside] + Ubiquinone-8 [inside] => NAD [inside] + 4 H+ [outside] + Ubiquinol-8 [inside]
NADH dehydrogenase [ubiquinone] 1 beta subcomplex subunit 8
  genes: Cre01.g007850.t1.2
  NADH [inside] + 5 H+ [inside] + Ubiquinone-8 [inside] => NAD [inside] + 4 H+ [outside] + Ubiquinol-8 [inside]
NADH dehydrogenase [ubiquinone] 1 beta subcomplex subunit 9
  genes: Cre11.g467668.t1.1
  NADH [inside] + 5 H+ [inside] + Ubiquinone-8 [inside] => NAD [inside] + 4 H+ [outside] + Ubiquinol-8 [inside]
NADH dehydrogenase [ubiquinone] flavoprotein 1 (EC 1.6.5.3) (EC 1.6.99.3)
  genes: Cre10.g422600.t1.1
  NADH [inside] + 5 H+ [inside] + Ubiquinone-8 [inside] => NAD [inside] + 4 H+ [outside] + Ubiquinol-8 [inside]
NADH dehydrogenase [ubiquinone] flavoprotein 2 (EC 1.6.5.3) (EC 1.6.99.3)
  genes: Cre10.g450400.t1.2
  NADH [inside] + 5 H+ [inside] + Ubiquinone-8 [inside] => NAD [inside] + 4 H+ [outside] + Ubiquinol-8 [inside]
NADH dehydrogenase [ubiquinone] iron-sulfur protein 1 (EC 1.6.5.3) (EC 1.6.99.3)
  genes: Cre12.g535950.t1.2
  NADH [inside] + 5 H+ [inside] + Ubiquinone-8 [inside] => NAD [inside] + 4 H+ [outside] + Ubiquinol-8 [inside]
NADH dehydrogenase [ubiquinone] iron-sulfur protein 2 (EC 1.6.5.3) (EC 1.6.99.3)
  genes: Cre09.g405850.t1.1
  NADH [inside] + 5 H+ [inside] + Ubiquinone-8 [inside] => NAD [inside] + 4 H+ [outside] + Ubiquinol-8 [inside]
NADH dehydrogenase [ubiquinone] iron-sulfur protein 3 (EC 1.6.5.3) (EC 1.6.99.3)
  genes: Cre07.g327400.t1.1
  NADH [inside] + 5 H+ [inside] + Ubiquinone-8 [inside] => NAD [inside] + 4 H+ [outside] + Ubiquinol-8 [inside]
NADH dehydrogenase [ubiquinone] iron-sulfur protein 4
  genes: Cre03.g146247.t1.1
  NADH [inside] + 5 H+ [inside] + Ubiquinone-8 [inside] => NAD [inside] + 4 H+ [outside] + Ubiquinol-8 [inside]
NADH dehydrogenase [ubiquinone] iron-sulfur protein 5
  genes: Cre12.g511200.t1.2
  NADH [inside] + 5 H+ [inside] + Ubiquinone-8 [inside] => NAD [inside] + 4 H+ [outside] + Ubiquinol-8 [inside]
NADH dehydrogenase [ubiquinone] iron-sulfur protein 6
  genes: Cre03.g178250.t1.2
  NADH [inside] + 5 H+ [inside] + Ubiquinone-8 [inside] => NAD [inside] + 4 H+ [outside] + Ubiquinol-8 [inside]
NADH dehydrogenase [ubiquinone] iron-sulfur protein 7 (EC 1.6.5.3) (EC 1.6.99.3)
  genes: Cre12.g492300.t1.2
  NADH [inside] + 5 H+ [inside] + Ubiquinone-8 [inside] => NAD [inside] + 4 H+ [outside] + Ubiquinol-8 [inside]
NADH dehydrogenase [ubiquinone] iron-sulfur protein 8 (EC 1.6.5.3) (EC 1.6.99.3)
  genes: Cre12.g496750.t1.2
  NADH [inside] + 5 H+ [inside] + Ubiquinone-8 [inside] => NAD [inside] + 4 H+ [outside] + Ubiquinol-8 [inside]

Class: Energy

MetaCyc pathways covered: aerobic respiration I (cytochrome c); aerobic respiration III (alternative oxidase pathway)